3,4-dihydroxybenzoate biosynthesis in Intrasporangium oryzae NRRL B-24470

Class: Aromatic compound metabolism. Proteins placed by automatic annotation (unreviewed entries).

Sub-pathway: 3,4-dihydroxybenzoate from 3-dehydroquinate
Step 2 of 2: 3-dehydroshikimate dehydratase (EC 4.2.1.118). Genes: N865_04560 (W9G9H2)
  3-dehydroshikimate = 3,4-dihydroxybenzoate + H2O [RHEA:24848]
